D-ribose degradation in Corynebacterium epidermidicanis

Class: Carbohydrate metabolism. Proteins placed by automatic annotation (unreviewed entries).

Member: deoxyribokinase (EC 2.7.1.229). Genes: rbsK (CEPID_02505, A0A0G3GU37)
  2-deoxy-D-ribose + ATP = 2-deoxy-D-ribose 5-phosphate + ADP + H(+) [RHEA:30871]
